A KEGG organism pathway
Organism: Chlorocebus sabaeus (green monkey) (Eukaryotes > Animals > Mammals > Primates)
The steps and any description are KEGG's general ones. This genome's genes are matched to them by orthology.

## Interactions and regulation (reference wiring, genes placed by orthology)
  Key: -> activation, -| inhibition, => induced expression, =| repressed expression, --- binding, -+- dissociation, ..> indirect effect, -/- lost interaction, ... state change.
  STK11 -> PRKAA1/PRKAA2
  PRKAA1/PRKAA2 -> the complex of TSC2 + TSC1
  the complex of TSC2 + TSC1 -| RHEB
  RHEB -> the complex of RPTOR + MTOR + MLST8
  the complex of RPTOR + MTOR + MLST8 -| EIF4EBP1 (phosphorylation)
  EIF4EBP1 -| EIF4E2/EIF4E/EIF4E1B
  AMP -> PRKAA1/PRKAA2
  DDIT4 -> the complex of TSC2 + TSC1 (indirect effect)
  MTOR -> RPS6KB2/RPS6KB1 (phosphorylation)
  RPS6KB2/RPS6KB1 -> EIF4B; RPS6 (phosphorylation)
  EGF group (EGF, TGFA, EREG, AREG, FGF1, FGF2, FGF10, FGF20, FGF17, FGF8, FGF6, FGF16, FGF22, FGF5, FGF18, FGF7, FGF3, FGF4, FGF9, FGF19, FGF21, FGF23, NGF, BDNF, NTF3, NTF4, INS, IGF1, IGF2, PDGFA, PDGFB, PDGFC, PDGFD, CSF1, KITLG, FLT3LG, VEGFA, VEGFB, PGF, VEGFD, VEGFC, HGF, ANGPT1, ANGPT2, ANGPT4, EFNA1, EFNA3, EFNA4, EFNA2, EFNA5, GDNF, NRTN, ARTN, PSPN) -> EGFR group (EGFR, ERBB2, ERBB3, ERBB4, FGFR1, FGFR2, FGFR3, FGFR4, NGFR, NTRK1, NTRK2, INSR, IGF1R, PDGFRA, PDGFRB, CSF1R, KIT, FLT3, FLT1, FLT4, KDR, MET, TEK, EPHA2, RET)
  EGFR group -> GRB2; IRS1
  GRB2 -> SOS1/SOS2
  SOS1/SOS2 -> HRAS/KRAS/NRAS
  HRAS/KRAS/NRAS -> RAF1; PIK3CA group (PIK3CA, PIK3CD, PIK3CB, PIK3R1, PIK3R3, PIK3R2)
  RAF1 -> MAP2K1/MAP2K2 (phosphorylation)
  MAP2K1/MAP2K2 -> MAPK1/MAPK3 (phosphorylation)
  PIK3CA group -> Phosphatidylinositol-3,4,5-trisphosphate
  Phosphatidylinositol-3,4,5-trisphosphate -> PDPK1; AKT1/AKT3/AKT2
  PDPK1 -> RPS6KB2/RPS6KB1; PRKCA; PKN1/PKN2/PKN3; SGK1/SGK2/SGK3; AKT1/AKT3/AKT2 (phosphorylation)
  AKT1/AKT3/AKT2 -> NOS3; CREB1 group (CREB1, ATF2, ATF4, CREB3, CREB3L4, CREB3L2, CREB3L3, CREB3L1, CREB5, ATF6B); IKBKG/CHUK/IKBKB; MDM2 (phosphorylation)
  AKT1/AKT3/AKT2 -| RAF1; GSK3B; CDKN1A; CDKN1B; FOXO3; BAD; CASP9; the complex of TSC2 + TSC1; NR4A1 (phosphorylation)
  AKT1/AKT3/AKT2 is linked to BRCA1 (relation type not given)
  GSK3B -| GYS2/GYS1; MYC; CCND1 (phosphorylation)
  CDKN1B -| the complex of CDK2/CDK4/CDK6 + CCND1 group (CCND1, CCND2, CCND3, CCNE1, CCNE2)
  CDKN1A -| the complex of CDK2/CDK4/CDK6 + CCND1 group
  BAD -| BCL2L1; BCL2
  FOXO3 => CDKN1B; RBL2; PCK2/PCK1; G6PC2/G6PC3/G6PC1; FASLG; BCL2L11
  NR4A1 -| RXRA; BCL2
  IKBKG/CHUK/IKBKB -> NFKB1/RELA (indirect effect)
  NFKB1/RELA => BCL2L1; MYB
  CREB1 group => BCL2; MCL1
  MDM2 -| TP53
  IRS1 -> PIK3CA group
  TLR2/TLR4 -> RAC1
  RAC1 -> PIK3CA group
  PPP2CB group (PPP2CB, PPP2CA, PPP2R1A, PPP2R1B, PPP2R2A, PPP2R2D, PPP2R2B, PPP2R2C, PPP2R3C, PPP2R3A, PPP2R3B, PPP2R5D, PPP2R5E, PPP2R5C, PPP2R5A, PPP2R5B) -| AKT1/AKT3/AKT2 (dephosphorylation)
  PRL group (PRL, OSM, IL2, IL3, IL6, IL4, IL7, IFNA8, IFNA2, IFNB1, EPO, CSF3, 103243211 [GH], 103243213 [GH], 103243214 [GH], 103243843 [GH], 108449889 [GH], 103219366 [IFNA], 103219370 [IFNA], 103219372 [IFNA], 103219377 [IFNA], 103219378 [IFNA], 103219379 [IFNA], 103219381 [IFNA]) -> the complex of GHR group (GHR, PRLR, OSMR, IL2RA, IL2RB, IL2RG, IL3RA, IL6R, IL4R, IL7R, IFNAR1, IFNAR2, EPOR, CSF3R) + JAK1/JAK2/JAK3
  103224088 [IGH] group (103224088 [IGH], 103229820 [IGH], 103229828 [IGH], 103229838 [IGH], 103229839 [IGH], 103229845 [IGH], 103229849 [IGH], 103229850 [IGH], 103229864 [IGH], 103229935 [IGH], 103229939 [IGH], 103229942 [IGH], 103229943 [IGH], 103247608 [IGH]) --- SYK
  SYK -> CD19/103230281 [CD19] (phosphorylation)
  the complex of CD19/103230281 [CD19] + PIK3AP1 -> PIK3CA group
  JAK1/JAK2/JAK3 -> PIK3CA group
  103224017 [THEM4] -| AKT1/AKT3/AKT2
  VWF group (VWF, THBS1, THBS4, THBS3, COMP, THBS2, LAMC1, LAMB1, LAMA1, LAMA2, FN1, COL1A2, COL1A1, COL2A1, COL4A2, COL4A1, COL4A3, COL4A4, COL4A5, COL4A6, COL6A3, COL6A2, COL6A1, COL6A6, COL6A5, COL9A2, COL9A3, COL9A1, LAMA3, LAMA5, LAMA4, LAMB2, LAMB3, LAMB4, LAMC2, LAMC3, CHAD, RELN, SPP1, VTN, TNC, TNXB, TNR, TNN, IBSP, 103241700 [COL6A]) -> the complex of ITGA2B group (ITGA2B, ITGA1, ITGA2, ITGA3, ITGA4, ITGA5, ITGA6, ITGAV, ITGA7, ITGA8, ITGA9, ITGA10, ITGA11) + ITGB1 group (ITGB1, ITGB3, ITGB4, ITGB5, ITGB6, ITGB7, ITGB8) + PTK2
  PTK2 -> PIK3CA group
  MAGI1/MAGI2 -> PTEN
  PTEN -| Phosphatidylinositol-3,4,5-trisphosphate (dephosphorylation)
  the complex of HSP90AB1 group (HSP90AB1, HSP90AA1, HSP90B1, 103236665 [HSP90A]) + CDC37 -> AKT1/AKT3/AKT2
  CRTC2 -> AKT1/AKT3/AKT2 (phosphorylation)
  PHLPP2/PHLPP1 -| AKT1/AKT3/AKT2 (dephosphorylation)
  TCL1A/TCL1B/MTCP1 -> AKT1/AKT3/AKT2
  YWHAQ group (YWHAQ, YWHAZ, YWHAB, YWHAE, YWHAH, YWHAG) -| FOXO3; BAD
  the complex of GNB1 group (GNB1, GNB2, GNB3, GNB4, GNB5, GNG2, GNG3, GNG5, GNG7, GNG8, GNG10, GNG11, GNG12, GNGT2) + F2R group (F2R, CHRM1, CHRM2, LPAR1, LPAR2, LPAR3, LPAR4, LPAR5, LPAR6) -> PIK3CG/PIK3R6/PIK3R5
  PIK3CG/PIK3R6/PIK3R5 -> Phosphatidylinositol-3,4,5-trisphosphate

## Genes
  LPAR6 (103214404): lysophosphatidic acid receptor 6 [K04273]
  COL4A2 (103214793): collagen type IV alpha 2 chain [K06237]
  COL4A1 (103214795): collagen type IV alpha 1 chain [K06237]
  PRLR (103215118): prolactin receptor [K05081]
  IL7R (103215123): interleukin 7 receptor [K05072]
  GDNF (103215153): glial cell derived neurotrophic factor [K05452]
  OSMR (103215160): oncostatin M receptor [K05057]
  PRKAA1 (103215177): protein kinase AMP-activated catalytic subunit alpha 1 [K07198; EC 2.7.11.31]
  GHR (103215199): growth hormone receptor [K05080]
  FGF10 (103215226): fibroblast growth factor 10 [K04358]
  ANGPT2 (103215294): angiopoietin 2 [K05466]
  FGF20 (103215381): fibroblast growth factor 20 [K04358]
  FGF17 (103215436): fibroblast growth factor 17 [K04358]
  PPP2R2A (103215510): protein phosphatase 2 regulatory subunit Balpha [K04354]
  PPP2CB (103215586): protein phosphatase 2 catalytic subunit beta [K04382; EC 3.1.3.16]
  EIF4EBP1 (103215636): eukaryotic translation initiation factor 4E binding protein 1 [K07205]
  FGFR1 (103215648): fibroblast growth factor receptor 1 [K04362; EC 2.7.10.1]
  IKBKB (103215686): inhibitor of nuclear factor kappa [K07209; EC 2.7.11.10]
  RET (103215755): ret proto-oncogene [K05126; EC 2.7.10.1]
  ANGPT4 (103215952): angiopoietin 4 [K05467]
  DDIT4 (103216026): DNA damage inducible transcript 4 [K08270]
  PTEN (103216211): phosphatase and tensin homolog [K01110; EC 3.1.3.16, 3.1.3.48, 3.1.3.67]
  PIK3AP1 (103216329): phosphoinositide-3-kinase adaptor protein 1 [K12230]
  CHUK (103216382): conserved helix-loop-helix ubiquitous kinase [K04467; EC 2.7.11.10]
  FGF8 (103216414): fibroblast growth factor 8 [K04358]
  FGFR2 (103216628): fibroblast growth factor receptor 2 [K05093; EC 2.7.10.1]
  PPP2R2D (103216725): protein phosphatase 2 regulatory subunit Bdelta [K04354]
  IFNAR1 (103216875): interferon alpha and beta receptor subunit 1 [K05130]
  IFNAR2 (103216889): interferon alpha and beta receptor subunit 2 [K05131]
  ITGB6 (103217169): integrin subunit beta 6 [K06589]
  G6PC2 (103217259): glucose-6-phosphatase catalytic subunit 2 [K01084; EC 3.1.3.9]
  ITGA6 (103217327): integrin subunit alpha 6 [K06485]
  ATF2 (103217363): activating transcription factor 2 [K04450]
  ITGA4 (103217451): integrin subunit alpha 4 [K06483]
  ITGAV (103217487): integrin subunit alpha V [K06487]
  CREB1 (103217717): cAMP responsive element binding protein 1 [K05870]
  ERBB4 (103217777): erb-b2 receptor tyrosine kinase 4 [K05085; EC 2.7.10.1]
  FN1 (103217800): fibronectin 1 [K05717]
  IRS1 (103217981): insulin receptor substrate 1 [K16172]
  COL4A3 (103217991): collagen type IV alpha 3 chain [K06237]
  COL4A4 (103217992): collagen type IV alpha 4 chain [K06237]
  EIF4E2 (103218088): eukaryotic translation initiation factor 4E family member 2 [K03259]
  RPS6KB2 (103218141): ribosomal protein S6 kinase B2 [K04688; EC 2.7.11.1]
  COL6A3 (103218151): collagen type VI alpha 3 chain [K06238]
  CCND2 (103218410): cyclin D2 [K10151]
  FGF23 (103218414): fibroblast growth factor 23 [K22428]
  FGF6 (103218416): fibroblast growth factor 6 [K04358]
  NTF3 (103218434): neurotrophin 3 [K04356]
  VWF (103218442): von Willebrand factor [K03900]
  LPAR5 (103218464): lysophosphatidic acid receptor 5 [K08390]
  GNB3 (103218476): G protein subunit beta 3 [K07825]
  CDKN1B (103218647): cyclin dependent kinase inhibitor 1B [K06624]
  GYS2 (103218736): glycogen synthase 2 [K00693; EC 2.4.1.11]
  KRAS (103218763): KRAS proto-oncogene, GTPase [K07827]
  TLR4 (103218937): toll like receptor 4 [K10160]
  TNC (103218953): tenascin [K06252]
  GNG10 (103219014): G protein subunit gamma 10 [K04545]
  LPAR1 (103219021): lysophosphatidic acid receptor 1 [K04289]
  CREB3 (103219209): cAMP responsive element binding protein 3 [K09048]
  TEK (103219338): TEK receptor tyrosine kinase [K05121; EC 2.7.10.1]
  103219366: interferon alpha-1/13-like [K05414]
  IFNA8 (103219367): interferon alpha 8 [K05414]
  IFNA2 (103219368): interferon alpha 2 [K05414]
  103219370: interferon alpha-1/13 [K05414]
  103219372: interferon alpha-6 [K05414]
  103219377: interferon alpha-14 [K05414]
  103219378: interferon alpha-4-like [K05414]
  103219379: interferon alpha-4 [K05414]
  103219381: interferon alpha-17-like [K05414]
  IFNB1 (103219383): interferon beta 1 [K05415]
  RPS6 (103219399): ribosomal protein S6 [K02991]
  JAK2 (103219496): Janus kinase 2 [K04447; EC 2.7.10.2]
  NTRK2 (103219672): neurotrophic receptor tyrosine kinase 2 [K04360; EC 2.7.10.1]
  SYK (103219736): spleen associated tyrosine kinase [K05855; EC 2.7.10.2]
  TGFA (103220091): transforming growth factor alpha [K08774]
  COL6A2 (103220301): collagen type VI alpha 2 chain [K06238]
  SOS1 (103220440): SOS Ras/Rac guanine nucleotide exchange factor 1 [K03099]
  YWHAQ (103220843): tyrosine 3-monooxygenase/tryptophan 5-monooxygenase activation protein theta [K16197]
  ITGA9 (103221076): integrin subunit alpha 9 [K06585]
  COL6A1 (103221158): collagen type VI alpha 1 chain [K06238]
  GNB4 (103221209): G protein subunit beta 4 [K04538]
  PIK3CA (103221212): phosphatidylinositol-4,5-bisphosphate 3-kinase catalytic subunit alpha [K00922; EC 2.7.1.153]
  ITGA1 (103221277): integrin subunit alpha 1 [K06480]
  ITGA2 (103221285): integrin subunit alpha 2 [K06481]
  HSP90AB1 (103221436): heat shock protein 90 alpha family class [K04079]
  VEGFA (103221446): vascular endothelial growth factor [K05448]
  PPP2R5D (103221482): protein phosphatase 2 regulatory subunit B'delta [K11584]
  CCND3 (103221504): cyclin D3 [K10152]
  CDKN1A (103221583): cyclin dependent kinase inhibitor 1A [K06625]
  ATF6B (103221718): activating transcription factor 6 beta [K09049]
  TNXB (103221729): tenascin XB [K06252]
  PRL (103222073): prolactin [K05439]
  PIK3R1 (103222594): phosphoinositide-3-kinase regulatory subunit 1 [K02649]
  LAMA3 (103222632): laminin subunit alpha 3 [K06240]
  LAMA1 (103222731): laminin subunit alpha 1 [K05637]
  MAPK1 (103222941): mitogen-activated protein kinase 1 [K04371; EC 2.7.11.24]
  OSM (103223157): oncostatin M [K05418]
  YWHAH (103223201): tyrosine 3-monooxygenase/tryptophan 5-monooxygenase activation protein eta [K16198]
  IL2RB (103223268): interleukin 2 receptor subunit beta [K05069]
  PDGFB (103223339): platelet derived growth factor subunit [K17386]
  ATF4 (103223345): activating transcription factor 4 [K04374]
  F2R (103223358): coagulation factor II thrombin receptor [K03914]
  THBS4 (103223769): thrombospondin 4 [K04659]
  NTRK1 (103223823): neurotrophic receptor tyrosine kinase 1 [K03176; EC 2.7.10.1]
  THBS3 (103223887): thrombospondin 3 [K04659]
  EFNA1 (103223896): ephrin A1 [K05462]
  EFNA3 (103223897): ephrin A3 [K05462]
  EFNA4 (103223911): ephrin A4 [K05462]
  IL6R (103223920): interleukin 6 receptor [K05055]
  CRTC2 (103223939): CREB regulated transcription coactivator 2 [K16333]
  CREB3L4 (103223942): cAMP responsive element binding protein 3 like 4 [K09048]
  103224017: acyl-coenzyme [K16339; EC 3.1.2.2]
  ITGA10 (103224063): integrin subunit alpha 10 [K06586]
  103224088: uncharacterized LOC103224088 [K06856]
  NGF (103224160): nerve growth factor [K02582]
  NRAS (103224167): neuroblastoma RAS viral oncogene homolog [K07828]
  CSF1 (103224269): colony stimulating factor 1 [K05453]
  PKN2 (103224486): protein kinase N2 [K23691; EC 2.7.11.13]
  LPAR3 (103224524): lysophosphatidic acid receptor 3 [K04294]
  GNG12 (103224649): G protein subunit gamma 12 [K04347]
  JAK1 (103224682): Janus kinase 1 [K11217; EC 2.7.10.2]
  PRKAA2 (103224740): protein kinase AMP-activated catalytic subunit alpha 2 [K07198; EC 2.7.11.31]
  PIK3R3 (103224900): phosphoinositide-3-kinase regulatory subunit 3 [K02649]
  ARTN (103224958): artemin [K25415]
  COL9A2 (103225034): collagen type IX alpha 2 chain [K08131]
  CSF3R (103225104): colony stimulating factor 3 receptor [K05061]
  EPHA2 (103225530): EPH receptor A2 [K05103; EC 2.7.10.1]
  CASP9 (103225550): caspase 9 [K04399; EC 3.4.22.62]
  MTOR (103225615): mechanistic target of rapamycin [K07203; EC 2.7.11.1]
  PIK3CD (103225637): phosphatidylinositol-4,5-bisphosphate 3-kinase catalytic subunit delta [K00922; EC 2.7.1.153]
  GNB1 (103225777): G protein subunit beta 1 [K04536]
  EGFR (103226055): epidermal growth factor receptor [K04361; EC 2.7.10.1]
  CREB5 (103226299): cAMP responsive element binding protein 5 [K09047]
  IL6 (103226390): interleukin 6 [K05405]
  ITGB8 (103226407): integrin subunit beta 8 [K06591]
  COL1A2 (103226536): collagen type I alpha 2 chain [K06236]
  GNG11 (103226542): guanine nucleotide-binding protein G(I)/G(S)/G(O) subunit gamma-11 [K04546]
  CDK6 (103226555): cyclin dependent kinase 6 [K02091; EC 2.7.11.22]
  TSC2 (103226584): tuberous sclerosis 2 [K07207]
  HGF (103226643): hepatocyte growth factor [K05460]
  MAGI2 (103226669): membrane associated guanylate kinase, WW and PDZ domain containing 2 [K05629]
  MLST8 (103226678): MTOR associated protein, LST8 homolog [K08266]
  RELN (103226686): reelin [K06249; EC 3.4.21.-]
  PIK3CG (103226710): phosphatidylinositol-4,5-bisphosphate 3-kinase catalytic subunit gamma [K21289; EC 2.7.1.153]
  LAMB1 (103226726): laminin subunit beta 1 [K05636]
  LAMB4 (103226727): laminin subunit beta 4 [K06245]
  MET (103226771): MET proto-oncogene, receptor tyrosine kinase [K05099; EC 2.7.10.1]
  CHRM2 (103226965): cholinergic receptor muscarinic 2 [K04130]
  CREB3L2 (103226974): cAMP responsive element binding protein 3 like 2 [K09048]
  NOS3 (103227233): nitric oxide synthase 3 [K13242; EC 1.14.13.39]
  RHEB (103227259): Ras homolog enriched in brain [K07208]
  RELA (103227364): RELA proto-oncogene, NF-kB subunit [K04735]
  LAMB2 (103227619): laminin subunit beta 2 [K06243]
  MAGI1 (103227852): membrane associated guanylate kinase, WW and PDZ domain containing 1 [K05631]
  RAF1 (103228031): Raf-1 proto-oncogene, serine/threonine kinase [K04366; EC 2.7.11.1]
  ITGB5 (103228149): integrin subunit beta 5 [K06588]
  GSK3B (103228213): glycogen synthase kinase 3 beta [K03083; EC 2.7.11.26]
  PCK2 (103228704): phosphoenolpyruvate carboxykinase 2, mitochondrial [K01596; EC 4.1.1.32]
  PPP2R3C (103228818): protein phosphatase 2 regulatory subunit B''gamma [K11583]
  SOS2 (103228953): SOS Ras/Rho guanine nucleotide exchange factor 2 [K03099]
  GNG2 (103228983): G protein subunit gamma 2 [K07826]
  PPP2R5E (103229152): protein phosphatase 2 regulatory subunit B'epsilon [K11584]
  PGF (103229341): placental growth factor [K16859]
  TCL1B (103229634): T-cell leukemia/lymphoma 1B [K16836]
  TCL1A (103229636): T-cell leukemia/lymphoma 1A [K10167]
  PPP2R5C (103229722): protein phosphatase 2 regulatory subunit B'gamma [K11584]
  HSP90AA1 (103229726): heat shock protein 90 alpha family class [K04079]
  AKT1 (103229784): AKT serine/threonine kinase 1 [K04456; EC 2.7.11.1]
  103229820: putative V-set and immunoglobulin domain-containing-like protein IGHV4OR15-8 [K06856]
  103229828: putative V-set and immunoglobulin domain-containing-like protein IGHV4OR15-8 [K06856]
  103229838: putative V-set and immunoglobulin domain-containing-like protein IGHV4OR15-8 [K06856]
  103229839: uncharacterized LOC103229839 [K06856]
  103229845: putative V-set and immunoglobulin domain-containing-like protein IGHV4OR15-8 [K06856]
  103229849: putative V-set and immunoglobulin domain-containing-like protein IGHV4OR15-8 [K06856]
  103229850: putative V-set and immunoglobulin domain-containing-like protein IGHV4OR15-8 [K06856]
  103229864: uncharacterized LOC103229864 [K06856]
  103229935: uncharacterized LOC103229935 [K06856]
  103229939: putative V-set and immunoglobulin domain-containing-like protein IGHV4OR15-8 [K06856]
  103229942: uncharacterized LOC103229942 [K06856]
  103229943: uncharacterized LOC103229943 [K06856]
  IL4R (103230069): interleukin 4 receptor [K05071]
  PPP2R5A (103230127): protein phosphatase 2 regulatory subunit B'alpha [K11584]
  LAMB3 (103230157): laminin subunit beta 3 [K06244]
  103230281: B-lymphocyte antigen CD19-like [K06465]
  LAMC2 (103230458): laminin subunit gamma 2 [K06246]
  LAMC1 (103230459): laminin subunit gamma 1 [K05635]
  MAPK3 (103230532): mitogen-activated protein kinase 3 [K04371; EC 2.7.11.24]
  TNR (103230545): tenascin R [K06252]
  TNN (103230548): tenascin N [K06252]
  FASLG (103230577): Fas ligand [K04389]
  AKT3 (103230869): AKT serine/threonine kinase 3 [K04456; EC 2.7.11.1]
  IGF1R (103231259): insulin like growth factor 1 receptor [K05087; EC 2.7.10.1]
  VEGFD (103231636): vascular endothelial growth factor [K05449]
  CD19 (103231655): B-lymphocyte antigen CD19 [K06465]
  IL2RG (103232148): interleukin 2 receptor subunit gamma [K05070]
  FGF16 (103232230): fibroblast growth factor 16 [K04358]
  LPAR4 (103232244): lysophosphatidic acid receptor 4 [K04275]
  COL4A5 (103232468): collagen type IV alpha 5 chain [K06237]
  COL4A6 (103232470): collagen type IV alpha 6 chain [K06237]
  PPP2R5B (103232471): protein phosphatase 2 regulatory subunit B'beta [K11584]
  IKBKG (103232832): inhibitor of nuclear factor kappa [K07210]
  MTCP1 (103232854): mature T-cell proliferation 1 [K16837]
  RBL2 (103232914): RB transcriptional corepressor like 2 [K16332]
  PHLPP2 (103233169): PH domain and leucine rich repeat protein phosphatase 2 [K16340; EC 3.1.3.16]
  BAD (103233293): BCL2 associated agonist of cell death [K02158]
  VEGFB (103233363): vascular endothelial growth factor [K16858]
  FGF22 (103233582): fibroblast growth factor 22 [K04358]
  STK11 (103233599): serine/threonine kinase 11 [K07298; EC 2.7.11.1]
  EFNA2 (103233602): ephrin A2 [K05462]
  GNG7 (103233652): G protein subunit gamma 7 [K04543]
  CREB3L3 (103233716): cAMP responsive element binding protein 3 like 3 [K09048]
  MAP2K2 (103233717): mitogen-activated protein kinase kinase 2 [K04369; EC 2.7.12.2]
  NRTN (103233749): neurturin [K25414]
  PSPN (103233766): persephin [K25416]
  CHRM1 (103233802): cholinergic receptor muscarinic 1 [K04129]
  CDC37 (103233899): cell division cycle 37 [K09554]
  EPOR (103233928): erythropoietin receptor [K05079]
  GNG3 (103233940): G protein subunit gamma 3 [K04540]
  PKN1 (103234039): protein kinase N1 [K06071; EC 2.7.11.13]
  JAK3 (103234155): Janus kinase 3 [K11218; EC 2.7.10.2]
  COMP (103234192): cartilage oligomeric matrix protein [K04659]
  LPAR2 (103234222): lysophosphatidic acid receptor 2 [K04291]
  INSR (103234346): insulin receptor [K04527; EC 2.7.10.1]
  PIK3R2 (103234391): phosphoinositide-3-kinase regulatory subunit 2 [K02649]
  AKT2 (103234702): AKT serine/threonine kinase 2 [K04456; EC 2.7.11.1]
  GNG8 (103234920): G protein subunit gamma 8 [K04544]
  FGF21 (103234997): fibroblast growth factor 21 [K22429]
  GYS1 (103235009): glycogen synthase 1 [K00693; EC 2.4.1.11]
  NTF4 (103235010): neurotrophin-4 [K12457]
  FLT3LG (103235035): fms related tyrosine kinase 3 ligand [K05454]
  PPP2R1A (103235167): protein phosphatase 2 scaffold subunit Aalpha [K03456]
  CCNE1 (103235482): cyclin E1 [K06626]
  KDR (103235670): kinase insert domain receptor [K05098; EC 2.7.10.1]
  KIT (103235672): KIT proto-oncogene receptor tyrosine kinase [K05091; EC 2.7.10.1]
  PDGFRA (103235675): platelet derived growth factor receptor alpha [K04363; EC 2.7.10.1]
  EREG (103235804): epiregulin [K09784]
  AREG (103235805): amphiregulin [K09782]
  FGF5 (103235869): fibroblast growth factor 5 [K04358]
  IBSP (103235942): integrin binding sialoprotein [K06253]
  SPP1 (103235944): secreted phosphoprotein 1 [K06250]
  EIF4E (103236007): eukaryotic translation initiation factor 4E [K03259]
  NFKB1 (103236047): nuclear factor kappa [K02580]
  EGF (103236114): epidermal growth factor [K04357]
  IL2 (103236209): interleukin 2 [K05429]
  GNG5 (103236336): G protein subunit gamma 5 [K04542]
  TLR2 (103236415): toll-like receptor 2 [K10159]
  PDGFC (103236438): platelet derived growth factor [K05450]
  VEGFC (103236566): vascular endothelial growth factor [K05449]
  CREB3L1 (103236571): cAMP responsive element binding protein 3 like 1 [K09048]
  103236665: heat shock protein HSP 90-alpha-like [K04079]
  FGF2 (103236710): fibroblast growth factor 2 [K18497]
  SGK3 (103236916): serine/threonine-protein kinase Sgk3 [K13304; EC 2.7.11.1]
  IL7 (103237005): interleukin 7 [K05431]
  CCNE2 (103237156): cyclin E2 [K06626]
  YWHAZ (103237221): tyrosine 3-monooxygenase/tryptophan 5-monooxygenase activation protein zeta [K16197]
  ANGPT1 (103237282): angiopoietin 1 [K05465]
  MYC (103237430): v-myc avian myelocytomatosis viral oncogene homolog [K04377]
  PTK2 (103237724): protein tyrosine kinase 2 [K05725; EC 2.7.10.2]
  IL2RA (103237839): interleukin 2 receptor subunit alpha [K05068]
  ITGA8 (103237941): integrin subunit alpha 8 [K06584]
  ITGB1 (103238098): integrin subunit beta 1 [K05719]
  COL2A1 (103238216): collagen type II alpha 1 chain [K19719]
  NR4A1 (103238335): nuclear receptor subfamily 4 group [K04465]
  EIF4B (103238376): eukaryotic translation initiation factor 4B [K03258]
  ITGB7 (103238384): integrin subunit beta 7 [K06590]
  ITGA5 (103238438): integrin subunit alpha 5 [K06484]
  ITGA7 (103238480): integrin alpha-7 [K06583]
  CDK2 (103238495): cyclin dependent kinase 2 [K02206; EC 2.7.11.22]
  ERBB3 (103238504): erb-b2 receptor tyrosine kinase 3 [K05084; EC 2.7.10.1]
  BDNF (103238537): brain derived neurotrophic factor [K04355]
  CDK4 (103238589): cyclin dependent kinase 4 [K02089; EC 2.7.11.22]
  MDM2 (103238687): MDM2 proto-oncogene [K06643; EC 2.3.2.27]
  KITLG (103238826): KIT ligand [K05461]
  IGF1 (103238957): insulin like growth factor 1 [K05459]
  HSP90B1 (103238976): heat shock protein 90 beta family member 1 [K09487]
  INS (103239029): insulin [K04526]
  IGF2 (103239180): insulin like growth factor 2 [K13769]
  RXRA (103239669): retinoid X receptor alpha [K08524]
  TSC1 (103239711): tuberous sclerosis 1 [K07206]
  PKN3 (103239789): protein kinase N3 [K23692; EC 2.7.11.13]
  LAMC3 (103239930): laminin subunit gamma 3 [K06247]
  MYB (103240331): MYB proto-oncogene, transcription factor [K09420]
  SGK1 (103240340): serum/glucocorticoid regulated kinase 1 [K13302; EC 2.7.11.1]
  LAMA2 (103240395): laminin subunit alpha 2 [K05637]
  LAMA4 (103240557): laminin subunit alpha 4 [K06241]
  FOXO3 (103240621): forkhead box O3 [K09408]
  THBS2 (103240966): thrombospondin 2 [K04659]
  BCL2L11 (103241244): BCL2 like 11 [K16341]
  PIK3CB (103241599): phosphatidylinositol-4,5-bisphosphate 3-kinase catalytic subunit beta [K00922; EC 2.7.1.153]
  PPP2R3A (103241631): protein phosphatase 2 regulatory subunit B''alpha [K11583]
  COL6A6 (103241696): collagen type VI alpha 6 chain [K06238]
  COL6A5 (103241698): collagen type VI alpha 5 chain [K06238]
  103241700: collagen alpha-4(VI) chain-like [K06238]
  YWHAE (103242121): tyrosine 3-monooxygenase/tryptophan 5-monooxygenase activation protein epsilon [K06630]
  TP53 (103242323): tumor protein p53 [K04451]
  PIK3R6 (103242366): phosphoinositide-3-kinase regulatory subunit 6 [K21290]
  PIK3R5 (103242368): phosphoinositide-3-kinase regulatory subunit 5 [K21290]
  VTN (103242610): vitronectin [K06251]
  RPS6KB1 (103242820): ribosomal protein S6 kinase B1 [K04688; EC 2.7.11.1]
  CHAD (103242933): chondroadherin [K06248]
  COL1A1 (103242943): collagen type I alpha 1 chain [K06236]
  ITGA3 (103242953): integrin subunit alpha 3 [K06482]
  COL9A3 (103242965): collagen type IX alpha 3 chain [K08131]
  ITGB4 (103243035): integrin subunit beta 4 [K06525]
  GRB2 (103243048): growth factor receptor bound protein 2 [K04364]
  LAMA5 (103243076): laminin subunit alpha 5 [K06240]
  PRKCA (103243171): protein kinase [K02677; EC 2.7.11.13]
  103243211: somatotropin [K05438]
  103243213: somatotropin-like [K05438]
  103243214: somatotropin-like [K05438]
  ITGB3 (103243277): integrin subunit beta 3 [K06493]
  ITGA2B (103243322): integrin subunit alpha 2b [K06476]
  G6PC3 (103243337): glucose-6-phosphatase catalytic subunit 3 [K01084; EC 3.1.3.9]
  G6PC1 (103243379): glucose-6-phosphatase catalytic subunit [K01084; EC 3.1.3.9]
  CSF3 (103243524): colony stimulating factor 3 [K05423]
  ERBB2 (103243533): erb-b2 receptor tyrosine kinase 2 [K05083; EC 2.7.10.1]
  GNGT2 (103243636): G protein subunit gamma transducin 2 [K04549]
  NGFR (103243642): nerve growth factor receptor [K02583]
  RPTOR (103243701): regulatory associated protein of MTOR complex 1 [K07204]
  PCK1 (103243712): phosphoenolpyruvate carboxykinase 1 [K01596; EC 4.1.1.32]
  103243843: somatotropin-like [K05438]
  BRCA1 (103243855): BRCA1, DNA repair associated [K10605; EC 2.3.2.27]
  COL9A1 (103243930): collagen type IX alpha 1 chain [K08131]
  BCL2 (103244166): BCL2, apoptosis regulator [K02161]
  PHLPP1 (103244170): PH domain and leucine rich repeat protein phosphatase 1 [K16340; EC 3.1.3.16]
  EFNA5 (103244301): ephrin A5 [K05462]
  IL3 (103244501): interleukin 3 [K04736]
  IL4 (103244520): interleukin 4 [K05430]
  PPP2CA (103244545): protein phosphatase 2 catalytic subunit alpha [K04382; EC 3.1.3.16]
  FGF1 (103244714): fibroblast growth factor 1 [K18496]
  PPP2R2B (103244749): protein phosphatase 2 regulatory subunit Bbeta [K04354]
  CSF1R (103244788): colony stimulating factor 1 receptor [K05090; EC 2.7.10.1]
  PDGFRB (103244790): platelet derived growth factor receptor beta [K05089; EC 2.7.10.1]
  FGF18 (103244968): fibroblast growth factor 18 [K04358]
  FGFR4 (103245042): fibroblast growth factor receptor 4 [K05095; EC 2.7.10.1]
  FLT4 (103245125): fms related tyrosine kinase 4 [K05097; EC 2.7.10.1]
  EIF4E1B (103245196): eukaryotic translation initiation factor 4E family member 1B [K03259]
  ITGA11 (103245421): integrin subunit alpha 11 [K06587]
  MAP2K1 (103245451): mitogen-activated protein kinase kinase 1 [K04368; EC 2.7.12.2]
  YWHAB (103245470): tyrosine 3-monooxygenase/tryptophan 5-monooxygenase activation protein beta [K16197]
  GNB5 (103245611): G protein subunit beta 5 [K04539]
  FGF7 (103245650): fibroblast growth factor 7 [K04358]
  SGK2 (103245773): SGK2, serine/threonine kinase 2 [K13303; EC 2.7.11.1]
  THBS1 (103245860): thrombospondin 1 [K16857]
  FGF3 (103246179): fibroblast growth factor 3 [K04358]
  FGF4 (103246230): fibroblast growth factor 4 [K04358]
  FGF19 (103246343): fibroblast growth factor 19 [K22603]
  HRAS (103246363): HRas proto-oncogene, GTPase [K02833]
  PPP2R2C (103246406): protein phosphatase 2 regulatory subunit Bgamma [K04354]
  FGFR3 (103246479): fibroblast growth factor receptor 3 [K05094; EC 2.7.10.1]
  CCND1 (103246489): cyclin D1 [K04503]
  YWHAG (103246662): tyrosine 3-monooxygenase/tryptophan 5-monooxygenase activation protein gamma [K16198]
  EPO (103246719): erythropoietin [K05437]
  GNB2 (103246723): G protein subunit beta 2 [K04537]
  RAC1 (103246815): ras-related C3 botulinum toxin substrate 1 (rho family, small GTP binding protein Rac1) [K04392]
  PDGFA (103246906): platelet derived growth factor subunit [K04359]
  MCL1 (103247197): BCL2 family apoptosis regulator [K02539]
  PPP2R3B (103247478): protein phosphatase 2 regulatory subunit B''beta [K11583]
  IL3RA (103247515): interleukin 3 receptor subunit alpha [K04737]
  PDPK1 (103247598): 3-phosphoinositide dependent protein kinase 1 [K06276; EC 2.7.11.1]
  103247608: uncharacterized LOC103247608 [K06856]
  BCL2L1 (103248011): BCL2 like 1 [K04570]
  PDGFD (103248362): platelet derived growth factor [K05450]
  PPP2R1B (103248442): protein phosphatase 2 scaffold subunit Abeta [K03456]
  FGF9 (103248989): fibroblast growth factor 9 [K04358]
  FLT3 (103249072): fms related tyrosine kinase 3 [K05092; EC 2.7.10.1]
  FLT1 (103249076): fms related tyrosine kinase 1 [K05096; EC 2.7.10.1]
  108449889: somatotropin-like [K05438]

## Compounds on the reference map, across all species
AMP; Nitric oxide; 1-Phosphatidyl-D-myo-inositol 4,5-bisphosphate; Phosphatidylinositol-3,4,5-trisphosphate

This pathway is PI3K-Akt signaling pathway - Chlorocebus sabaeus (green monkey).
KEGG pathway csab04151
Class: Environmental Information Processing > Signal transduction

The phosphatidylinositol 3' -kinase(PI3K)-Akt signaling pathway is activated by many types of cellular stimuli or toxic insults and regulates fundamental cellular functions such as transcription, translation, proliferation, growth, and survival. The binding of growth factors to their receptor tyrosine kinase (RTK) or G protein-coupled receptors (GPCR) stimulates class Ia and Ib PI3K isoforms, respectively. PI3K catalyzes the production of phosphatidylinositol-3,4,5-triphosphate (PIP3) at the cell membrane. PIP3 in turn serves as a second messenger that helps to activate Akt. Once active, Akt can control key cellular processes by phosphorylating substrates involved in apoptosis, protein synthesis, metabolism, and cell cycle.

## Related pathways
  Glycolysis / Gluconeogenesis; MAPK signaling pathway; ErbB signaling pathway; Chemokine signaling pathway; NF-kappa B signaling pathway; FoxO signaling pathway; Cell cycle; p53 signaling pathway; mTOR signaling pathway; Apoptosis; VEGF signaling pathway; Focal adhesion; Toll-like receptor signaling pathway; JAK-STAT signaling pathway; B cell receptor signaling pathway; Insulin signaling pathway
